A KEGG organism pathway
Organism: Agrobacterium sp. 33MFTa1.1 (Prokaryotes > Bacteria > Alphaproteobacteria > Agrobacterium)
Projected from a reference pathway through KEGG orthologs, so not all of it need apply to this organism.

Reactions:
  4-Hydroxybenzaldehyde => 4-Hydroxybenzoate. 4-Hydroxybenzaldehyde + NAD+ + H2O <=> 4-Hydroxybenzoate + NADH + H+ (R01293, EC 1.2.1.28). Catalysed by benzaldehyde dehydrogenase (NAD): EYD00_23790.
  Benzaldehyde => Benzoate. Benzaldehyde + NAD+ + H2O <=> Benzoate + NADH + H+ (R01419, EC 1.2.1.28). Catalysed by benzaldehyde dehydrogenase (NAD): EYD00_23790.
  Phenol => 4-Hydroxybenzoate. 4-Hydroxybenzoate <=> Phenol + CO2 (R01238, EC 4.1.1.61). Catalysed by flavin prenyltransferase: EYD00_24640.
  Crotonoyl-CoA => (S)-3-Hydroxybutanoyl-CoA. (S)-3-Hydroxybutanoyl-CoA <=> Crotonoyl-CoA + H2O (R03026, EC 4.2.1.17). Catalysed by enoyl-CoA hydratase: EYD00_13825.
  Benzonitrile => Benzoate. Benzonitrile + 2 H2O <=> Benzoate + Ammonia (R05591, EC 3.5.5.1). Catalysed by nitrilase: EYD00_24005.
  Benzamide => Benzoate. Benzamide + H2O <=> Benzoate + Ammonia (R05590, EC 3.5.1.4). Catalysed by amidase: EYD00_19080.

Compounds on the reference map, across all species:
Catechol; Anthranilate; Phenol; 4-Hydroxybenzoate; Benzoate; 2,3-Dihydroxybenzoate; 3,4-Dihydroxybenzoate; Benzaldehyde; Aniline; p-Benzoquinone; Benzoyl-CoA; Hydroquinone; 4-Aminobenzoate; 3-Hydroxyanthranilate; 4-Hydroxybenzaldehyde; 4-Hydroxy-3-methoxy-benzaldehyde; 4-Nitrophenol; Crotonoyl-CoA; 1,2,3-Trihydroxybenzene; (S)-3-Hydroxybutanoyl-CoA; Gallate; o-Methoxyphenol; (R)-Mandelate; (S)-Mandelate; 2-Aminophenol; alpha-Oxo-benzeneacetic acid; Phloroglucinol; 2-Maleylacetate; 4-Nitrocatechol; Anthraniloyl-CoA; 4-Hydroxyaniline; Hydroxylaminobenzene; Phenolic phosphate; Benzene-1,2,4-triol; 4-Hydroxybenzoyl-CoA; (S)-4-Hydroxymandelate; 4-Nitrophenyl phosphate; 4-Hydroxyphenylglyoxylate; 2-Pyrone-4,6-dicarboxylate; 2-Aminomuconate semialdehyde; (1E)-4-Oxobut-1-ene-1,2,4-tricarboxylate; 4-Carboxy-2-hydroxymuconate semialdehyde; 2-Amino-5-oxocyclohex-1-enecarbonyl-CoA; 3-O-Methylgallate; Benzoyl phosphate; Vanillyl alcohol; 4-Aminobenzenesulfonate; Terephthalate; Parathion; Aminoparathion; Paraoxon; Diethylthiophosphoric acid; Diethylphosphoric acid; Vanillate; 4-Carboxy-4'-sulfoazobenzene; 4-Sulfocatechol; 3-Sulfomuconate; 4-Sulfolactone; Dihydrophloroglucinol; Nitrobenzene; Nitrosobenzene; 2-Hydroxy-1,4-benzoquinone; (R)-Mandelamide; 1,4-Cyclohexanedione; Benzonitrile; Benzamide; Syringic acid; 3-Nitrophenol; 3-Hydroxyaminophenol; Aminohydroquinone; Phenylboronic acid; o-Nitrobenzoate; o-Hydroxylaminobenzoate; Cyclopropanecarboxylate; Cyclopropanecarboxyl-CoA; 3-Hydroxy-5-oxohexanoate; 3-Hydroxy-5-oxohexanoyl-CoA; Thiobenzamide; Thiobenzamide S-oxide; Thiobenzamide S,S-dioxide; 5-Carboxyvanillic acid; 4-Carboxy-2-hydroxy-6-methoxy-6-oxohexa-2,4-dienoate; 5,5'-Dehydrodivanillate; 2,2',3-Trihydroxy-3'-methoxy-5,5'-dicarboxybiphenyl; 4-[2-(5-Carboxy-2-hydroxy-3-methoxyphenyl)-2-oxoethylidene]-2-hydroxy-2-pentenedioate; 4-Aminocatechol

The pathway described above: Aminobenzoate degradation - Agrobacterium sp. 33MFTa1.1
KEGG pathway agt00627
Class: Metabolism > Xenobiotics biodegradation and metabolism

Related pathways:
  Chlorocyclohexane and chlorobenzene degradation; Benzoate degradation; Tryptophan metabolism
